L-valine degradation in Chelydra serpentina

Class: Amino-acid degradation. Proteins placed by automatic annotation (unreviewed entries).

Member: 3-hydroxyisobutyrate dehydrogenase (EC 1.1.1.31). Genes: ENSCSRG00000018192.1 (A0A8C3TAE9)
  3-hydroxy-2-methylpropanoate + NAD(+) = 2-methyl-3-oxopropanoate + NADH + H(+) [RHEA:17681]
Member: 3-hydroxyisobutyryl-CoA hydrolase (EC 3.1.2.4). Genes: ENSCSRG00000017632.1 (A0A8C3T6C9)
  3-hydroxy-2-methylpropanoyl-CoA + H2O = 3-hydroxy-2-methylpropanoate + CoA + H(+) [RHEA:20888]
Other members. Genes: HIBADH (G0U57_020848, A0A8T1TGT0)
